Oxidative phosphorylation in Phytoactinopolyspora halophila

Class: Energy metabolism. Proteins placed by automatic annotation (unreviewed entries).

Member: cytochrome-c oxidase (EC 7.1.1.9). Genes: ctaD (DPM12_17130, A0A329QIS1)
  4 Fe(II)-[cytochrome c] + O2 + 8 H(+)(in) = 4 Fe(III)-[cytochrome c] + 2 H2O + 4 H(+)(out) [RHEA:11436]
